Sphingolipid metabolism in Apostichopus japonicus

Class: Lipid metabolism. Proteins placed by automatic annotation (unreviewed entries).

Member. Genes: BSL78_11390 (A0A2G8KUP2)
  UDP-alpha-D-xylose + an N-acylsphing-4-enine = a beta-D-xylosyl-(1<->1')-N-acylsphing-4-enine + UDP + H(+) [RHEA:70243]
  N-(9Z-octadecenoyl)-sphing-4-enine + UDP-alpha-D-xylose = beta-D-xylosyl-(1<->1')-N-(9Z-octadecenoyl)-sphing-4-enine + UDP + H(+) [RHEA:70247]
Member. Genes: BSL78_28082 (A0A2G8JH51)
  N-(9Z-octadecenoyl)-sphing-4-enine + UDP-alpha-D-xylose = beta-D-xylosyl-(1<->1')-N-(9Z-octadecenoyl)-sphing-4-enine + UDP + H(+) [RHEA:70247]
  UDP-alpha-D-xylose + an N-acylsphing-4-enine = a beta-D-xylosyl-(1<->1')-N-acylsphing-4-enine + UDP + H(+) [RHEA:70243]
Other members. Genes: BSL78_16397 (A0A2G8KFF6), BSL78_09248 (A0A2G8L0R1)
